# Amino acid metabolism > biosynthesis > shikimate family > shikimate pathway > 3-deoxy-D-arabino-heptulosonate 7-phosphate (DAHP) synthase

Organism: Triticum dicoccoides
Source: MapMan bin assignment (PLAZA 5.0)

Genes assigned to this bin (4):
- TRIDC1AG032620
- TRIDC2BG024570
- TRIDC2AG020680
- TRIDC1BG038000

Identifier: 4.1.5.1.1
Parent bin: Amino acid metabolism > biosynthesis > shikimate family > shikimate pathway
